Glycolysis in Companilactobacillus ginsenosidimutans

Class: Carbohydrate degradation. Proteins placed by automatic annotation (unreviewed entries).

Sub-pathway: D-glyceraldehyde 3-phosphate and glycerone phosphate from D-glucose
Step 2 of 4: glucose-6-phosphate isomerase (EC 5.3.1.9). Genes: pgi (ABM34_00480, A0A0H4QGN6)
  alpha-D-glucose 6-phosphate = beta-D-fructose 6-phosphate [RHEA:11816]
Step 3 of 4: 6-phosphofructokinase (EC 2.7.1.11). Genes: pfkA (ABM34_02370, A0A0H4QDV0)
  beta-D-fructose 6-phosphate + ATP = beta-D-fructose 1,6-bisphosphate + ADP + H(+) [RHEA:16109]

Sub-pathway: D-glyceraldehyde 3-phosphate from glycerone phosphate
Step 1 of 1: triose-phosphate isomerase (EC 5.3.1.1). Genes: tpiA (ABM34_12325, A0A0H4QII6)
  D-glyceraldehyde 3-phosphate = dihydroxyacetone phosphate [RHEA:18585]

Sub-pathway: pyruvate from D-glyceraldehyde 3-phosphate
Step 2 of 5: phosphoglycerate kinase (EC 2.7.2.3). Genes: pgk (ABM34_12320, A0A0H4QNA3)
  (2R)-3-phosphoglycerate + ATP = (2R)-3-phospho-glyceroyl phosphate + ADP [RHEA:14801]
Step 3 of 5: phosphoglycerate mutase (2,3-diphosphoglycerate-dependent) (EC 5.4.2.11); phosphoglycerate mutase (2,3-diphosphoglycerate-independent) (EC 5.4.2.12). Genes: gpmA (ABM34_05175, A0A0H4QGC8), gpmA (ABM34_06560, A0A0H4QJL3)
  (2R)-2-phosphoglycerate = (2R)-3-phosphoglycerate [RHEA:15901]
Step 4 of 5: phosphopyruvate hydratase (EC 4.2.1.11). Genes: eno (ABM34_12330, A0A0H4R394)
  (2R)-2-phosphoglycerate = phosphoenolpyruvate + H2O [RHEA:10164]
Step 5 of 5: pyruvate kinase (EC 2.7.1.40). Genes: ABM34_02375 (A0A0H4QYG2)
  pyruvate + ATP = phosphoenolpyruvate + ADP + H(+) [RHEA:18157]
